Organism: Sutterella wadsworthensis HGA0223. Proteins placed by automatic annotation (unreviewed entries).

Member: 3-deoxy-8-phosphooctulonate synthase (EC 2.5.1.55). Genes: kdsA (HMPREF1476_01683, S3CDQ3)
  D-arabinose 5-phosphate + phosphoenolpyruvate + H2O = 3-deoxy-alpha-D-manno-2-octulosonate-8-phosphate + phosphate [RHEA:14053]

Pathway: lipopolysaccharide biosynthesis (bacterial outer membrane biogenesis) in Sutterella wadsworthensis HGA0223.
